Organism: Campylobacter upsaliensis. Proteins placed by automatic annotation (unreviewed entries).

Member: acyl phosphate:glycerol-3-phosphate acyltransferase (EC 2.3.1.275). Genes: plsY (CT510_02450, A0A5L8V2U9)
  an acyl phosphate + sn-glycerol 3-phosphate = a 1-acyl-sn-glycero-3-phosphate + phosphate [RHEA:34075]
Member: phosphate acyltransferase (EC 2.3.1.274). Genes: plsX (CT510_07130, A0A5L4VIM7)
  a fatty acyl-[ACP] + phosphate = an acyl phosphate + holo-[ACP] [RHEA:42292]

Pathway: phospholipid metabolism (lipid metabolism) in Campylobacter upsaliensis.
